Organism: Musa acuminata
Source: PlantRegMap
Method: promoter scan with the factor's binding motif, no further support

Genes with the motif in their promoter (350):
GSMUA_Achr10G00450_001, GSMUA_Achr10G02080_001, GSMUA_Achr10G04260_001, GSMUA_Achr10G04850_001, GSMUA_Achr10G05680_001, GSMUA_Achr10G06490_001, GSMUA_Achr10G07250_001, GSMUA_Achr10G07970_001, GSMUA_Achr10G09340_001, GSMUA_Achr10G09350_001, GSMUA_Achr10G09460_001, GSMUA_Achr10G09560_001, GSMUA_Achr10G10140_001, GSMUA_Achr10G11870_001, GSMUA_Achr10G13470_001, GSMUA_Achr10G14040_001, GSMUA_Achr10G15170_001, GSMUA_Achr10G16330_001, GSMUA_Achr10G16700_001, GSMUA_Achr10G18690_001, GSMUA_Achr10G18710_001, GSMUA_Achr10G18720_001, GSMUA_Achr10G19790_001, GSMUA_Achr10G19800_001, GSMUA_Achr10G20030_001,
GSMUA_Achr10G23640_001, GSMUA_Achr10G24790_001, GSMUA_Achr10G24900_001, GSMUA_Achr10G25060_001, GSMUA_Achr10G25690_001, GSMUA_Achr10G26560_001, GSMUA_Achr10G26690_001, GSMUA_Achr10G30850_001, GSMUA_Achr11G03210_001, GSMUA_Achr11G03280_001, GSMUA_Achr11G03840_001, GSMUA_Achr11G04780_001, GSMUA_Achr11G05020_001, GSMUA_Achr11G05030_001, GSMUA_Achr11G05050_001, GSMUA_Achr11G05522_001, GSMUA_Achr11G07270_001, GSMUA_Achr11G08290_001, GSMUA_Achr11G08500_001, GSMUA_Achr11G08850_001, GSMUA_Achr11G10410_001, GSMUA_Achr11G10600_001, GSMUA_Achr11G11340_001, GSMUA_Achr11G11350_001, GSMUA_Achr11G12620_001,
GSMUA_Achr11G13220_001, GSMUA_Achr11G15730_001, GSMUA_Achr11G15890_001, GSMUA_Achr11G19660_001, GSMUA_Achr11G19670_001, GSMUA_Achr11G20800_001, GSMUA_Achr11G23390_001, GSMUA_Achr11G24270_001, GSMUA_Achr11G25480_001, GSMUA_Achr1G00240_001, GSMUA_Achr1G00400_001, GSMUA_Achr1G00490_001, GSMUA_Achr1G01660_001, GSMUA_Achr1G06330_001, GSMUA_Achr1G06380_001, GSMUA_Achr1G06880_001, GSMUA_Achr1G06992_001, GSMUA_Achr1G06993_001, GSMUA_Achr1G07160_001, GSMUA_Achr1G07170_001, GSMUA_Achr1G07230_001, GSMUA_Achr1G07240_001, GSMUA_Achr1G07930_001, GSMUA_Achr1G08220_001, GSMUA_Achr1G09000_001,
GSMUA_Achr1G10150_001, GSMUA_Achr1G11340_001, GSMUA_Achr1G12112_001, GSMUA_Achr1G12190_001, GSMUA_Achr1G14150_001, GSMUA_Achr1G14880_001, GSMUA_Achr1G14890_001, GSMUA_Achr1G16210_001, GSMUA_Achr1G17000_001, GSMUA_Achr1G17772_001, GSMUA_Achr1G19720_001, GSMUA_Achr1G21430_001, GSMUA_Achr1G23350_001, GSMUA_Achr1G25270_001, GSMUA_Achr1G25950_001, GSMUA_Achr1G26560_001, GSMUA_Achr1G28140_001, GSMUA_Achr2G00250_001, GSMUA_Achr2G02770_001, GSMUA_Achr2G11590_001, GSMUA_Achr2G12400_001, GSMUA_Achr2G15670_001, GSMUA_Achr2G16960_001, GSMUA_Achr2G17652_001, GSMUA_Achr2G17810_001,
GSMUA_Achr2G19350_001, GSMUA_Achr2G22900_001, GSMUA_Achr3G01440_001, GSMUA_Achr3G02880_001, GSMUA_Achr3G07900_001, GSMUA_Achr3G08410_001, GSMUA_Achr3G09620_001, GSMUA_Achr3G09920_001, GSMUA_Achr3G09922_001, GSMUA_Achr3G10270_001, GSMUA_Achr3G11720_001, GSMUA_Achr3G12070_001, GSMUA_Achr3G12370_001, GSMUA_Achr3G13330_001, GSMUA_Achr3G14410_001, GSMUA_Achr3G15790_001, GSMUA_Achr3G15800_001, GSMUA_Achr3G17730_001, GSMUA_Achr3G18500_001, GSMUA_Achr3G18540_001, GSMUA_Achr3G18890_001, GSMUA_Achr3G19542_001, GSMUA_Achr3G21930_001, GSMUA_Achr3G22250_001, GSMUA_Achr3G22260_001,
GSMUA_Achr3G22280_001, GSMUA_Achr3G22320_001, GSMUA_Achr3G22680_001, GSMUA_Achr3G22800_001, GSMUA_Achr3G22960_001, GSMUA_Achr3G24180_001, GSMUA_Achr3G26080_001, GSMUA_Achr3G26240_001, GSMUA_Achr3G26840_001, GSMUA_Achr3G28470_001, GSMUA_Achr3G29510_001, GSMUA_Achr3G30330_001, GSMUA_Achr3G32240_001, GSMUA_Achr4G00260_001, GSMUA_Achr4G01520_001, GSMUA_Achr4G02340_001, GSMUA_Achr4G02350_001, GSMUA_Achr4G04100_001, GSMUA_Achr4G05930_001, GSMUA_Achr4G06860_001, GSMUA_Achr4G10380_001, GSMUA_Achr4G11310_001, GSMUA_Achr4G14450_001, GSMUA_Achr4G18480_001, GSMUA_Achr4G18610_001,
GSMUA_Achr4G19590_001, GSMUA_Achr4G21860_001, GSMUA_Achr4G22400_001, GSMUA_Achr4G22470_001, GSMUA_Achr4G23510_001, GSMUA_Achr4G23520_001, GSMUA_Achr4G26080_001, GSMUA_Achr4G27060_001, GSMUA_Achr4G27610_001, GSMUA_Achr4G28900_001, GSMUA_Achr4G31210_001, GSMUA_Achr4G31750_001, GSMUA_Achr4G33430_001, GSMUA_Achr5G00250_001, GSMUA_Achr5G00800_001, GSMUA_Achr5G01050_001, GSMUA_Achr5G01520_001, GSMUA_Achr5G02360_001, GSMUA_Achr5G03250_001, GSMUA_Achr5G03630_001, GSMUA_Achr5G03640_001, GSMUA_Achr5G04080_001, GSMUA_Achr5G05160_001, GSMUA_Achr5G05280_001, GSMUA_Achr5G05910_001,
GSMUA_Achr5G06470_001, GSMUA_Achr5G07590_001, GSMUA_Achr5G08980_001, GSMUA_Achr5G08990_001, GSMUA_Achr5G09370_001, GSMUA_Achr5G12250_001, GSMUA_Achr5G12460_001, GSMUA_Achr5G12470_001, GSMUA_Achr5G14650_001, GSMUA_Achr5G15410_001, GSMUA_Achr5G16660_001, GSMUA_Achr5G16800_001, GSMUA_Achr5G16810_001, GSMUA_Achr5G16870_001, GSMUA_Achr5G18010_001, GSMUA_Achr5G18040_001, GSMUA_Achr5G18480_001, GSMUA_Achr5G18730_001, GSMUA_Achr5G21930_001, GSMUA_Achr5G23490_001, GSMUA_Achr5G24640_001, GSMUA_Achr5G25960_001, GSMUA_Achr5G27160_001, GSMUA_Achr5G27960_001, GSMUA_Achr5G28780_001,
GSMUA_Achr6G00600_001, GSMUA_Achr6G01410_001, GSMUA_Achr6G01440_001, GSMUA_Achr6G02360_001, GSMUA_Achr6G02800_001, GSMUA_Achr6G04120_001, GSMUA_Achr6G06060_001, GSMUA_Achr6G06290_001, GSMUA_Achr6G06550_001, GSMUA_Achr6G06590_001, GSMUA_Achr6G09160_001, GSMUA_Achr6G09620_001, GSMUA_Achr6G10850_001, GSMUA_Achr6G11880_001, GSMUA_Achr6G12170_001, GSMUA_Achr6G12430_001, GSMUA_Achr6G12570_001, GSMUA_Achr6G13590_001, GSMUA_Achr6G13640_001, GSMUA_Achr6G14690_001, GSMUA_Achr6G14820_001, GSMUA_Achr6G15100_001, GSMUA_Achr6G17050_001, GSMUA_Achr6G18370_001, GSMUA_Achr6G20820_001,
GSMUA_Achr6G25450_001, GSMUA_Achr6G27620_001, GSMUA_Achr6G29400_001, GSMUA_Achr6G29470_001, GSMUA_Achr6G31400_001, GSMUA_Achr6G31900_001, GSMUA_Achr6G32170_001, GSMUA_Achr6G32380_001, GSMUA_Achr6G34770_001, GSMUA_Achr6G35020_001, GSMUA_Achr7G00280_001, GSMUA_Achr7G02510_001, GSMUA_Achr7G03170_001, GSMUA_Achr7G04232_001, GSMUA_Achr7G04350_001, GSMUA_Achr7G05510_001, GSMUA_Achr7G05930_001, GSMUA_Achr7G11230_001, GSMUA_Achr7G11350_001, GSMUA_Achr7G15520_001, GSMUA_Achr7G15530_001, GSMUA_Achr7G17680_001, GSMUA_Achr7G17800_001, GSMUA_Achr7G18710_001, GSMUA_Achr7G18910_001,
GSMUA_Achr7G19000_001, GSMUA_Achr7G19280_001, GSMUA_Achr7G20820_001, GSMUA_Achr7G20830_001, GSMUA_Achr7G20840_001, GSMUA_Achr7G22610_001, GSMUA_Achr7G24060_001, GSMUA_Achr7G24330_001, GSMUA_Achr7G25360_001, GSMUA_Achr7G27300_001, GSMUA_Achr8G01740_001, GSMUA_Achr8G05950_001, GSMUA_Achr8G06010_001, GSMUA_Achr8G06640_001, GSMUA_Achr8G06710_001, GSMUA_Achr8G07070_001, GSMUA_Achr8G07240_001, GSMUA_Achr8G08490_001, GSMUA_Achr8G08950_001, GSMUA_Achr8G10232_001, GSMUA_Achr8G10830_001, GSMUA_Achr8G11830_001, GSMUA_Achr8G13970_001, GSMUA_Achr8G18810_001, GSMUA_Achr8G20900_001,
GSMUA_Achr8G22400_001, GSMUA_Achr8G23030_001, GSMUA_Achr8G23410_001, GSMUA_Achr8G24900_001, GSMUA_Achr8G24910_001, GSMUA_Achr8G25560_001, GSMUA_Achr8G26680_001, GSMUA_Achr8G27310_001, GSMUA_Achr8G27990_001, GSMUA_Achr8G28130_001, GSMUA_Achr8G28290_001, GSMUA_Achr8G28630_001, GSMUA_Achr8G29920_001, GSMUA_Achr8G30450_001, GSMUA_Achr8G30690_001, GSMUA_Achr8G31700_001, GSMUA_Achr8G33500_001, GSMUA_Achr8G34330_001, GSMUA_Achr9G01270_001, GSMUA_Achr9G01610_001, GSMUA_Achr9G01700_001, GSMUA_Achr9G02040_001, GSMUA_Achr9G02050_001, GSMUA_Achr9G04320_001, GSMUA_Achr9G04442_001,
GSMUA_Achr9G05700_001, GSMUA_Achr9G07590_001, GSMUA_Achr9G08240_001, GSMUA_Achr9G08320_001, GSMUA_Achr9G08410_001, GSMUA_Achr9G08580_001, GSMUA_Achr9G08750_001, GSMUA_Achr9G10190_001, GSMUA_Achr9G11860_001, GSMUA_Achr9G13302_001, GSMUA_Achr9G13990_001, GSMUA_Achr9G15010_001, GSMUA_Achr9G17460_001, GSMUA_Achr9G19120_001, GSMUA_Achr9G19220_001, GSMUA_Achr9G21730_001, GSMUA_Achr9G22730_001, GSMUA_Achr9G23060_001, GSMUA_Achr9G23370_001, GSMUA_Achr9G24970_001, GSMUA_Achr9G25480_001, GSMUA_Achr9G27860_001, GSMUA_Achr9G30610_001, GSMUA_Achr9G30630_001, GSMUA_AchrUn_randomG01290_001,
GSMUA_AchrUn_randomG05390_001, GSMUA_AchrUn_randomG05400_001, GSMUA_AchrUn_randomG06910_001, GSMUA_AchrUn_randomG07830_001, GSMUA_AchrUn_randomG09030_001, GSMUA_AchrUn_randomG10140_001, GSMUA_AchrUn_randomG13690_001, GSMUA_AchrUn_randomG13700_001, GSMUA_AchrUn_randomG15130_001, GSMUA_AchrUn_randomG15570_001, GSMUA_AchrUn_randomG15580_001, GSMUA_AchrUn_randomG15660_001, GSMUA_AchrUn_randomG16962_001, GSMUA_AchrUn_randomG17370_001, GSMUA_AchrUn_randomG17570_001, GSMUA_AchrUn_randomG18360_001, GSMUA_AchrUn_randomG19900_001, GSMUA_AchrUn_randomG20150_001, GSMUA_AchrUn_randomG22620_001, GSMUA_AchrUn_randomG23630_001, GSMUA_AchrUn_randomG23640_001, GSMUA_AchrUn_randomG25350_001, GSMUA_AchrUn_randomG26110_001, GSMUA_AchrUn_randomG27280_001, GSMUA_AchrUn_randomG28870_001

Regulon: GSMUA_Achr10G22310_001 targets
